One subsystem of Path2Models BMID000000140865, a genome-scale metabolic model of Methanocaldococcus sp. (strain FS406-22): 7 reactions and 13 genes.
The model assigns no subsystems; reactions are grouped by the KEGG pathway of their KEGG reaction, so a group may be only a fragment of its pathway. Arrows are two-way because the pipeline did not curate directions.

1. R03898, EC 4.2.1.35
   H2O + citraconate(2-) <=> D-erythro-3-methylmalate(2-)  (intracellular)
   Genes: leuD or leuC

2. (2R,3S)-3-methylmalate:NAD+ oxidoreductase, EC 1.1.1.85, 1.1.1.n5
   NADH(2-) + CO(2) + 2-oxobutanoate <=> D-erythro-3-methylmalate(2-) + NAD(+)  (intracellular)
   Genes: leuB

3. (R)-2-Methylmalate hydro-lyase, EC 4.2.1.35
   H2O + citraconate(2-) <=> D-citramalate(2-)  (intracellular)
   Genes: leuD or leuC or MetaCyc_GI4H_1813_MONOMER

4. pyruvate:pyruvate acetaldehydetransferase (decarboxylating), EC 2.2.1.6, 4.1.3.18
   H(+) + 2 pyruvate <=> CO(2) + 2-acetyllactate  (intracellular)
   Genes: ilvN or MFS40622_RS01340 or MFS40622_RS07655 or MetaCyc_GI4H_114_MONOMER

5. Itaconate:CoA ligase (ADP-forming), EC 6.2.1.5
   CoA + itaconate(2-) + ATP <=> itaconyl-CoA(5-) + ADP + phosphate  (intracellular)
   Genes: sucC or sucD

6. R03897
   H2O + citraconate(2-) <=> β-methyl-D-malate  (intracellular)
   Genes: MetaCyc_GI4H_1813_MONOMER

7. (2S)-2-hydroxy-2-methylbutanedioate pyruvate-lyase (acetate-forming), EC 4.1.3.22
   pyruvate + acetate <=> L-citramalate(2-)  (intracellular)
   Genes: MetaCyc_GI4H_263_MONOMER or MetaCyc_GI4H_834_MONOMER or MetaCyc_GI4H_1833_MONOMER

Subsystem: C5-Branched dibasic acid metabolism